Pyruvate fermentation to lactate in Hazenella coriacea

Class: Fermentation. Proteins placed by automatic annotation (unreviewed entries).

Sub-pathway: (S)-lactate from pyruvate
Step 1 of 1: L-lactate dehydrogenase (EC 1.1.1.27). Genes: ldh (EDD58_101676, A0A4R3LB83)
  (S)-lactate + NAD(+) = pyruvate + NADH + H(+) [RHEA:23444]
